Organism: Acinetobacter shaoyimingii. Proteins placed by automatic annotation (unreviewed entries).

Sub-pathway: L-leucine from 3-methyl-2-oxobutanoate
Step 1 of 4: 2-isopropylmalate synthase (EC 2.3.3.13). Genes: leuA (G8E00_02815, A0A6G8RSS4)
  3-methyl-2-oxobutanoate + acetyl-CoA + H2O = (2S)-2-isopropylmalate + CoA + H(+) [RHEA:21524]
Step 2 of 4: 3-isopropylmalate dehydratase (EC 4.2.1.33). Genes: leuC (G8E00_02415, A0A6G8RSJ0), leuD (G8E00_02425, A0A6G8RSM3)
  (2R,3S)-3-isopropylmalate = (2S)-2-isopropylmalate [RHEA:32287]
Step 3 of 4: 3-isopropylmalate dehydrogenase (EC 1.1.1.85). Genes: leuB (G8E00_02435, A0A6G8RSK5)
  (2R,3S)-3-isopropylmalate + NAD(+) = 4-methyl-2-oxopentanoate + CO2 + NADH [RHEA:32271]
Step 4 of 4: branched-chain-amino-acid transaminase (EC 2.6.1.42). Genes: ilvE (G8E00_13390, A0A6G8RY36)
  L-leucine + 2-oxoglutarate = 4-methyl-2-oxopentanoate + L-glutamate [RHEA:18321]
  L-valine + 2-oxoglutarate = 3-methyl-2-oxobutanoate + L-glutamate [RHEA:24813]
  L-isoleucine + 2-oxoglutarate = (S)-3-methyl-2-oxopentanoate + L-glutamate [RHEA:24801]

Pathway: L-leucine biosynthesis (amino-acid biosynthesis) in Acinetobacter shaoyimingii.
